A KEGG organism pathway
Organism: Azospirillum brasilense Az39 (Prokaryotes > Bacteria > Alphaproteobacteria > Azospirillum)
Derived from the reference map by orthology, which does not show that the pathway is active here.

[Reaction sequence 1 (genes listed for only part of it)]
1. GTP => 2,5-Diamino-6-(5-phospho-D-ribosylamino)pyrimidin-4(3H)-one. GTP + 4 H2O <=> Formate + 2,5-Diamino-6-(5-phospho-D-ribosylamino)pyrimidin-4(3H)-one + 2 Orthophosphate (R00425, EC 3.5.4.25). Catalysed by GTP cyclohydrolase II: ABAZ39_13990; 3,4-dihydroxy 2-butanone 4-phosphate synthase / GTP cyclohydrolase II: ABAZ39_05910.
2. 2,5-Diamino-6-(5-phospho-D-ribosylamino)pyrimidin-4(3H)-one => 5-Amino-6-(5'-phosphoribosylamino)uracil. 2,5-Diamino-6-(5-phospho-D-ribosylamino)pyrimidin-4(3H)-one + H2O <=> 5-Amino-6-(5'-phosphoribosylamino)uracil + Ammonia (R03459, EC 3.5.4.26). Catalysed by diaminohydroxyphosphoribosylaminopyrimidine deaminase / 5-amino-6-(5-phosphoribosylamino)uracil reductase: ABAZ39_05900.
3. 5-Amino-6-(5'-phosphoribosylamino)uracil => 5-Amino-6-(5'-phospho-D-ribitylamino)uracil. 5-Amino-6-(5'-phospho-D-ribitylamino)uracil + NADP+ <=> 5-Amino-6-(5'-phosphoribosylamino)uracil + NADPH + H+ (R03458, EC 1.1.1.193). Catalysed by diaminohydroxyphosphoribosylaminopyrimidine deaminase / 5-amino-6-(5-phosphoribosylamino)uracil reductase: ABAZ39_05900.
4. 5-Amino-6-(5'-phospho-D-ribitylamino)uracil => 5-Amino-6-(1-D-ribitylamino)uracil. Reaction R07280. No gene is listed for this step.
5. New starting compound: D-Ribulose 5-phosphate => L-3,4-Dihydroxybutan-2-one 4-phosphate. D-Ribulose 5-phosphate <=> L-3,4-Dihydroxybutan-2-one 4-phosphate + Formate (R07281, EC 4.1.99.12). Catalysed by 3,4-dihydroxy 2-butanone 4-phosphate synthase: ribB (ABAZ39_11000); 3,4-dihydroxy 2-butanone 4-phosphate synthase / GTP cyclohydrolase II: ABAZ39_05910.
6. 5-Amino-6-(1-D-ribitylamino)uracil + L-3,4-Dihydroxybutan-2-one 4-phosphate => 6,7-Dimethyl-8-(D-ribityl)lumazine. 5-Amino-6-(1-D-ribitylamino)uracil + L-3,4-Dihydroxybutan-2-one 4-phosphate <=> 6,7-Dimethyl-8-(D-ribityl)lumazine + 2 H2O + Orthophosphate (R04457, EC 2.5.1.78). Catalysed by 6,7-dimethyl-8-ribityllumazine synthase: ABAZ39_05915.
7. 6,7-Dimethyl-8-(D-ribityl)lumazine => Riboflavin. 2 6,7-Dimethyl-8-(D-ribityl)lumazine <=> Riboflavin + 5-Amino-6-(1-D-ribitylamino)uracil (R00066, EC 2.5.1.9). Catalysed by riboflavin synthase: ABAZ39_05905.
8. Riboflavin => FMN. ATP + Riboflavin <=> ADP + FMN (R00549, EC 2.7.1.26). Catalysed by riboflavin kinase / FMN adenylyltransferase: ABAZ39_10490.
9. FMN => FAD. ATP + FMN <=> Diphosphate + FAD (R00161, EC 2.7.7.2). Catalysed by riboflavin kinase / FMN adenylyltransferase: ABAZ39_10490.

[Further reactions]
  Reduced FMN => Dimethylbenzimidazole. Reduced FMN + Oxygen <=> Dimethylbenzimidazole + D-Erythrose 4-phosphate + H2O (R09083, EC 1.13.11.79). Catalysed by 5,6-dimethylbenzimidazole synthase: ABAZ39_19955.
  Dimethylallyl phosphate + Reduced FMN => Prenylated FMNH2. Dimethylallyl phosphate + Reduced FMN <=> Prenylated FMNH2 + Orthophosphate (R11225, EC 2.5.1.129). Catalysed by flavin prenyltransferase: ABAZ39_09345.
  Dimethylallyl diphosphate => Dimethylallyl phosphate. Dimethylallyl diphosphate + H2O <=> Dimethylallyl phosphate + Orthophosphate (R12896, EC 3.6.1.-). Catalysed by ADP-ribose diphosphatase: ABAZ39_01080, ABAZ39_06235, nudF (ABAZ39_06605), ABAZ39_33175.

Name of this pathway: Riboflavin metabolism - Azospirillum brasilense Az39
KEGG pathway abq00740
Class: Metabolism > Metabolism of cofactors and vitamins
